Ubiquinone biosynthesis in Legionella sainthelensi

Class: Cofactor biosynthesis. Proteins placed by automatic annotation (unreviewed entries).

Member: 4-hydroxybenzoate polyprenyltransferase (EC 2.5.1.39). Genes: ubiA (CAB17_13185, A0A2H5FMV9)
  all-trans-octaprenyl diphosphate + 4-hydroxybenzoate = 4-hydroxy-3-(all-trans-octaprenyl)benzoate + diphosphate [RHEA:27782]
Member: 2-methoxy-6-polyprenyl-1,4-benzoquinol methylase (EC 2.1.1.201); demethylmenaquinone methyltransferase (EC 2.1.1.163). Genes: ubiE (CAB17_04050, A0A2H5FQQ0)
  a 2-methoxy-6-(all-trans-polyprenyl)benzene-1,4-diol + S-adenosyl-L-methionine = a 5-methoxy-2-methyl-3-(all-trans-polyprenyl)benzene-1,4-diol + S-adenosyl-L-homocysteine + H(+) [RHEA:28286]
  a 2-demethylmenaquinol + S-adenosyl-L-methionine = a menaquinol + S-adenosyl-L-homocysteine + H(+) [RHEA:42640]
Member: 4-hydroxy-3-polyprenylbenzoate decarboxylase (EC 4.1.1.98). Genes: ubiD (CAB17_04725, A0A2H5FIS5)
  a 4-hydroxy-3-(all-trans-polyprenyl)benzoate + H(+) = a 2-(all-trans-polyprenyl)phenol + CO2 [RHEA:41680]
Member: 3-demethylubiquinol 3-O-methyltransferase (EC 2.1.1.64); 2-polyprenyl-6-hydroxyphenol methylase (EC 2.1.1.222). Genes: ubiG (CAB17_13600, A0A2H5FN87)
  a 3-demethylubiquinol + S-adenosyl-L-methionine = a ubiquinol + S-adenosyl-L-homocysteine + H(+) [RHEA:44380]
  a 3-(all-trans-polyprenyl)benzene-1,2-diol + S-adenosyl-L-methionine = a 2-methoxy-6-(all-trans-polyprenyl)phenol + S-adenosyl-L-homocysteine + H(+) [RHEA:31411]
Member: 3-demethoxyubiquinol 3-hydroxylase (EC 1.14.99.60). Genes: coq7 (CAB17_04585, A0A2H5FIP9)
  a 5-methoxy-2-methyl-3-(all-trans-polyprenyl)benzene-1,4-diol + AH2 + O2 = a 3-demethylubiquinol + A + H2O [RHEA:50908]
Other members. Genes: ubiK (CAB17_00475, A0A2H5FGL4), ubiH (CAB17_03500, A0A2H5FI50), CAB17_03495 (A0A2H5FI51), ubiB (CAB17_04060, A0A2H5FIE9), ubiJ (CAB17_04055, A0A2H5FIF3)
